Organism: Mus musculus
Source: Rat Genome Database Pathway Ontology annotations
Evidence codes: ISO sequence orthology

Genes annotated directly: ISO from SMPDB (8):
Uxs1, Gale, Galt, Galk1, Pgm1, Ugdh, Gck, Ugp2

Pathway: galactokinase deficiency pathway
A galactosemia resulting from defects in the galactokinase enzyme GALK1.
Identifier: PW:0002094
Synonyms: GALK deficiency pathway
Parent terms: is a galactosemias pathway
